LPS lipid A biosynthesis in Amantichitinum ursilacus

Class: Bacterial outer membrane biogenesis. Proteins placed by automatic annotation (unreviewed entries).

Member: glucosamine-1-phosphate N-acetyltransferase (EC 2.3.1.157); UDP-N-acetylglucosamine diphosphorylase (EC 2.7.7.23). Genes: glmU (WG78_14105, A0A0N0GMZ6)
  alpha-D-glucosamine 1-phosphate + acetyl-CoA = N-acetyl-alpha-D-glucosamine 1-phosphate + CoA + H(+) [RHEA:13725]
  N-acetyl-alpha-D-glucosamine 1-phosphate + UTP + H(+) = UDP-N-acetyl-alpha-D-glucosamine + diphosphate [RHEA:13509]
Member: UDP-3-O-(3-hydroxymyristoyl)glucosamine N-acyltransferase (EC 2.3.1.191). Genes: lpxD_1 (WG78_01145, A0A0N0GR03)
  a UDP-3-O-[(3R)-3-hydroxyacyl]-alpha-D-glucosamine + a (3R)-hydroxyacyl-[ACP] = a UDP-2-N,3-O-bis[(3R)-3-hydroxyacyl]-alpha-D-glucosamine + holo-[ACP] + H(+) [RHEA:53836]
Member: lipid-A-disaccharide synthase (EC 2.4.1.182). Genes: lpxB (WG78_01160, A0A0N1JTV3)
  a lipid X + a UDP-2-N,3-O-bis[(3R)-3-hydroxyacyl]-alpha-D-glucosamine = a lipid A disaccharide + UDP + H(+) [RHEA:67828]
